Organism: Cepphus grylle. Proteins placed by automatic annotation (unreviewed entries).

Member: diacylglycerol kinase (ATP) (EC 2.7.1.107). Genes: Dgkh (CEPGRY_R13240, A0A7L3R6L4)
  a 1,2-diacyl-sn-glycerol + ATP = a 1,2-diacyl-sn-glycero-3-phosphate + ADP + H(+) [RHEA:10272]
  1,2-di-(9Z-octadecenoyl)-sn-glycerol + ATP = 1,2-di-(9Z-octadecenoyl)-sn-glycero-3-phosphate + ADP + H(+) [RHEA:40327]
Member: diacylglycerol kinase (ATP) (EC 2.7.1.107); ceramide kinase (EC 2.7.1.138); acylglycerol kinase (EC 2.7.1.94). Genes: Agk (CEPGRY_R13688, A0A7L3RAI5)
  a 1,2-diacyl-sn-glycerol + ATP = a 1,2-diacyl-sn-glycero-3-phosphate + ADP + H(+) [RHEA:10272]
  1,2-di-(9Z-octadecenoyl)-sn-glycerol + ATP = 1,2-di-(9Z-octadecenoyl)-sn-glycero-3-phosphate + ADP + H(+) [RHEA:40327]
  a 2-acylglycerol + ATP = a 2-acyl-sn-glycerol 3-phosphate + ADP + H(+) [RHEA:39847]
  an N-acylsphing-4-enine + ATP = an N-acylsphing-4-enine 1-phosphate + ADP + H(+) [RHEA:17929]
  1-(9Z-octadecenoyl)-sn-glycerol + ATP = 1-(9Z-octadecenoyl)-sn-glycero-3-phosphate + ADP + H(+) [RHEA:41079]
  a 1-acyl-sn-glycerol + ATP = a 1-acyl-sn-glycero-3-phosphate + ADP + H(+) [RHEA:33747]
  1-(5Z,8Z,11Z,14Z-eicosatetraenoyl)-sn-glycerol + ATP = 1-(5Z,8Z,11Z,14Z-eicosatetraenoyl)-sn-glycero-3-phosphate + ADP + H(+) [RHEA:43328]
  1-hexadecanoyl-sn-glycerol + ATP = 1-hexadecanoyl-sn-glycero-3-phosphate + ADP + H(+) [RHEA:43308]
  N-(hexanoyl)sphing-4-enine + ATP = N-hexanoylsphing-4-enine 1-phosphate + ADP + H(+) [RHEA:43312]
  2-(5Z,8Z,11Z,14Z-eicosatetraenoyl)-glycerol + ATP = 2-(5Z,8Z,11Z,14Z-eicosatetraenoyl)-sn-glycero-3-phosphate + ADP + H(+) [RHEA:43316]
  a monoacylglycerol + ATP = a monoacyl-sn-glycero-3-phosphate + ADP + H(+) [RHEA:19293]
Member: diacylglycerol kinase (ATP) (EC 2.7.1.107). Genes: Dgki (CEPGRY_R13687, A0A7L3RA77)
  a 1,2-diacyl-sn-glycerol + ATP = a 1,2-diacyl-sn-glycero-3-phosphate + ADP + H(+) [RHEA:10272]
  1,2-di-(9Z-octadecenoyl)-sn-glycerol + ATP = 1,2-di-(9Z-octadecenoyl)-sn-glycero-3-phosphate + ADP + H(+) [RHEA:40327]
  1-octadecanoyl-2-(5Z,8Z,11Z,14Z-eicosatetraenoyl)-sn-glycerol + ATP = 1-octadecanoyl-2-(5Z,8Z,11Z,14Z-eicosatetraenoyl)-sn-glycero-3-phosphate + ADP + H(+) [RHEA:40323]
Member: diacylglycerol kinase (ATP) (EC 2.7.1.107); alkylglycerol kinase (EC 2.7.1.93). Genes: Dgkz (CEPGRY_R09214, A0A7L3RMV5)
  a 1,2-diacyl-sn-glycerol + ATP = a 1,2-diacyl-sn-glycero-3-phosphate + ADP + H(+) [RHEA:10272]
  1,2-di-(9Z-octadecenoyl)-sn-glycerol + ATP = 1,2-di-(9Z-octadecenoyl)-sn-glycero-3-phosphate + ADP + H(+) [RHEA:40327]
  1-octadecanoyl-2-(5Z,8Z,11Z,14Z-eicosatetraenoyl)-sn-glycerol + ATP = 1-octadecanoyl-2-(5Z,8Z,11Z,14Z-eicosatetraenoyl)-sn-glycero-3-phosphate + ADP + H(+) [RHEA:40323]
  1,2-didecanoyl-sn-glycerol + ATP = 1,2-didecanoyl-sn-glycero-3-phosphate + ADP + H(+) [RHEA:43428]
  1-O-alkyl-2-acyl-sn-glycerol + ATP = 1-O-alkyl-2-acyl-sn-glycero-3-phosphate + ADP + H(+) [RHEA:44072]
  1-O-hexadecyl-sn-glycerol + ATP = 1-O-hexadecyl-sn-glycero-3-phosphate + ADP + H(+) [RHEA:41672]
  1-O-hexadecyl-2-acetyl-sn-glycerol + ATP = 1-O-hexadecyl-2-acetyl-sn-glycero-3-phosphate + ADP + H(+) [RHEA:41676]
  a 1-O-alkyl-sn-glycerol + ATP = a 1-O-alkyl-sn-glycero-3-phosphate + ADP + H(+) [RHEA:16937]
  1-O-hexadecyl-2-(5Z,8Z,11Z,14Z-eicosatetraenoyl)-sn-glycerol + ATP = 1-O-hexadecyl-2-(5Z,8Z,11Z,14Z-eicosatetraenoyl)-sn-glycero-3-phosphate + ADP + H(+) [RHEA:40403]
  1-hexadecanoyl-2-(9Z-octadecenoyl)-sn-glycerol + ATP = 1-hexadecanoyl-2-(9Z-octadecenoyl)-sn-glycero-3-phosphate + ADP + H(+) [RHEA:43416]
  1-O-hexadecyl-2-(9Z-octadecenoyl)-sn-glycerol + ATP = 1-O-hexadecyl-2-(9Z-octadecenoyl)-sn-glycero-3-phosphate + ADP + H(+) [RHEA:40407]
  1-hexadecanoyl-2-(5Z,8Z,11Z,14Z-eicosatetraenoyl)-sn-glycerol + ATP = 1-hexadecanoyl-2-(5Z,8Z,11Z,14Z-eicosatetraenoyl)-sn-glycero-3-phosphate + ADP + H(+) [RHEA:40335]
  1,2-di-(5Z,8Z,11Z,14Z)-eicosatetraenoyl-sn-glycerol + ATP = 1,2-di-(5Z,8Z,11Z,14Z)-eicosatetraenoyl-sn-glycero-3-phosphate + ADP + H(+) [RHEA:40351]
  1-eicosanoyl-2-(5Z,8Z,11Z,14Z)-eicosatetraenoyl-sn-glycerol + ATP = 1-eicosanoyl-2-(5Z,8Z,11Z,14Z)-eicosatetraenoyl-sn-glycero-3-phosphate + ADP + H(+) [RHEA:40331]
  1-octadecanoyl-2-(9Z-octadecenoyl)-sn-glycerol + ATP = 1-octadecanoyl-2-(9Z-octadecenoyl)-sn-glycero-3-phosphate + ADP + H(+) [RHEA:43424]
  1-octadecanoyl-2-(4Z,7Z,10Z,13Z,16Z,19Z-docosahexaenoyl)-sn-glycerol + ATP = 1-octadecanoyl-2-(4Z,7Z,10Z,13Z,16Z,19Z-docosahexaenoyl)-sn-glycero-3-phosphate + ADP + H(+) [RHEA:40359]
  1-(9Z-octadecenoyl)-2-hexadecanoyl-sn-glycerol + ATP = 1-(9Z)-octadecenoyl-2-hexadecanoyl-sn-glycero-3-phosphate + ADP + H(+) [RHEA:43420]
  1,2-ditetradecanoyl-sn-glycerol + ATP = 1,2-ditetradecanoyl-sn-glycero-3-phosphate + ADP + H(+) [RHEA:43444]
Member: diacylglycerol kinase (ATP) (EC 2.7.1.107). Genes: Dgkd_0 (CEPGRY_R01446, A0A7L3S821), Dgkd_1 (CEPGRY_R13345, A0A7L3SG41)
  1,2-di-(9Z-octadecenoyl)-sn-glycerol + ATP = 1,2-di-(9Z-octadecenoyl)-sn-glycero-3-phosphate + ADP + H(+) [RHEA:40327]
  a 1,2-diacyl-sn-glycerol + ATP = a 1,2-diacyl-sn-glycero-3-phosphate + ADP + H(+) [RHEA:10272]
Member: diacylglycerol kinase (ATP) (EC 2.7.1.107); alkylglycerol kinase (EC 2.7.1.93). Genes: Dgkq (CEPGRY_R04448, A0A7L3RKA9)
  1,2-di-(9Z-octadecenoyl)-sn-glycerol + ATP = 1,2-di-(9Z-octadecenoyl)-sn-glycero-3-phosphate + ADP + H(+) [RHEA:40327]
  a 1,2-diacyl-sn-glycerol + ATP = a 1,2-diacyl-sn-glycero-3-phosphate + ADP + H(+) [RHEA:10272]
  1-octadecanoyl-2-(5Z,8Z,11Z,14Z-eicosatetraenoyl)-sn-glycerol + ATP = 1-octadecanoyl-2-(5Z,8Z,11Z,14Z-eicosatetraenoyl)-sn-glycero-3-phosphate + ADP + H(+) [RHEA:40323]
  a 1-O-alkyl-sn-glycerol + ATP = a 1-O-alkyl-sn-glycero-3-phosphate + ADP + H(+) [RHEA:16937]
  1-O-alkyl-2-acyl-sn-glycerol + ATP = 1-O-alkyl-2-acyl-sn-glycero-3-phosphate + ADP + H(+) [RHEA:44072]
  1-O-hexadecyl-2-acetyl-sn-glycerol + ATP = 1-O-hexadecyl-2-acetyl-sn-glycero-3-phosphate + ADP + H(+) [RHEA:41676]
  1-O-hexadecyl-sn-glycerol + ATP = 1-O-hexadecyl-sn-glycero-3-phosphate + ADP + H(+) [RHEA:41672]
Member: diacylglycerol kinase (ATP) (EC 2.7.1.107). Genes: Dgkb_1 (CEPGRY_R04306, A0A7L3S732)
  1,2-di-(9Z-octadecenoyl)-sn-glycerol + ATP = 1,2-di-(9Z-octadecenoyl)-sn-glycero-3-phosphate + ADP + H(+) [RHEA:40327]
  a 1,2-diacyl-sn-glycerol + ATP = a 1,2-diacyl-sn-glycero-3-phosphate + ADP + H(+) [RHEA:10272]
  1-octadecanoyl-2-(5Z,8Z,11Z,14Z-eicosatetraenoyl)-sn-glycerol + ATP = 1-octadecanoyl-2-(5Z,8Z,11Z,14Z-eicosatetraenoyl)-sn-glycero-3-phosphate + ADP + H(+) [RHEA:40323]
  1,2-didecanoyl-sn-glycerol + ATP = 1,2-didecanoyl-sn-glycero-3-phosphate + ADP + H(+) [RHEA:43428]
Member: diacylglycerol kinase (ATP) (EC 2.7.1.107). Genes: Dgke (CEPGRY_R00474, A0A7L3RWS5)
  1,2-di-(9Z-octadecenoyl)-sn-glycerol + ATP = 1,2-di-(9Z-octadecenoyl)-sn-glycero-3-phosphate + ADP + H(+) [RHEA:40327]
  a 1,2-diacyl-sn-glycerol + ATP = a 1,2-diacyl-sn-glycero-3-phosphate + ADP + H(+) [RHEA:10272]
  1-octadecanoyl-2-(9Z,12Z)-octadecadienoyl-sn-glycerol + ATP = 1-octadecanoyl-2-(9Z,12Z-octadecadienoyl)-sn-glycero-3-phosphate + ADP + H(+) [RHEA:40339]
  1,2-di-(5Z,8Z,11Z,14Z)-eicosatetraenoyl-sn-glycerol + ATP = 1,2-di-(5Z,8Z,11Z,14Z)-eicosatetraenoyl-sn-glycero-3-phosphate + ADP + H(+) [RHEA:40351]
  1-eicosanoyl-2-(5Z,8Z,11Z,14Z)-eicosatetraenoyl-sn-glycerol + ATP = 1-eicosanoyl-2-(5Z,8Z,11Z,14Z)-eicosatetraenoyl-sn-glycero-3-phosphate + ADP + H(+) [RHEA:40331]
  1-hexadecanoyl-2-(5Z,8Z,11Z,14Z-eicosatetraenoyl)-sn-glycerol + ATP = 1-hexadecanoyl-2-(5Z,8Z,11Z,14Z-eicosatetraenoyl)-sn-glycero-3-phosphate + ADP + H(+) [RHEA:40335]
  1,2-di-(9Z,12Z-octadecadienoyl)-sn-glycerol + ATP = 1,2-di-(9Z,12Z-octadecadienoyl)-sn-glycero-3-phosphate + ADP + H(+) [RHEA:40355]

Pathway: glycerolipid metabolism (lipid metabolism) in Cepphus grylle.
